One subsystem of EMBL GEMs Desulfovirgula thermocuniculi DSM 16036, a genome-scale metabolic model of Desulfovirgula thermocuniculi DSM 16036: 7 reactions and 7 genes.
The model file names no subsystems; reactions are grouped by the subsystem or pathway that their identifiers have in BiGG, VMH, KEGG or MetaCyc, so a group may be only a fragment of its pathway.

- Alpha-D-Ribose 5-phosphate ⇌ D-Ribulose 5-phosphate in the cytosol. Ribose-5-phosphate isomerase (EC 5.3.1.6), encoded by WP_084413248.1.
- D-Ribulose 5-phosphate ⇌ D-Xylulose 5-phosphate in the cytosol. Ribulose 5-phosphate 3-epimerase (EC 5.1.3.1), encoded by WP_027717235.1.
- Alpha-D-Ribose 5-phosphate + D-Xylulose 5-phosphate ⇌ Glyceraldehyde 3-phosphate + Sedoheptulose 7-phosphate in the cytosol. Transketolase (EC 2.2.1.1), encoded by WP_027717661.1 and WP_027717662.1.
- Glyceraldehyde 3-phosphate + Sedoheptulose 7-phosphate ⇌ D-Erythrose 4-phosphate + D-Fructose 6-phosphate in the cytosol. Transaldolase (EC 2.2.1.2), encoded by WP_027717957.1.
- Sedoheptulose 1,7-bisphosphate ⇌ Dihydroxyacetone phosphate + D-Erythrose 4-phosphate in the cytosol. Sedoheptulose 1,7-bisphosphate D-glyceraldehyde-3-phosphate-lyase (EC 4.1.2.13), encoded by WP_027717958.1.
- D-Erythrose 4-phosphate + D-Xylulose 5-phosphate ⇌ D-Fructose 6-phosphate + Glyceraldehyde 3-phosphate in the cytosol. Transketolase (EC 2.2.1.1), encoded by WP_027717661.1 and WP_027717662.1.
- ATP + Sedoheptulose 7-phosphate → ADP + H+ + Sedoheptulose 1,7-bisphosphate in the cytosol. Phosphofructokinase (s7p) (EC 2.7.1.11), encoded by WP_027717849.1.

Genes: WP_027717958.1, WP_027717849.1, WP_027717235.1, WP_084413248.1, WP_027717957.1, WP_027717661.1, WP_027717662.1

Subsystem: Pentose phosphate pathway